Folate transport and metabolism - Vigna unguiculata (cowpea)
KEGG pathway vun04981
Organism: Vigna unguiculata (cowpea) (Eukaryotes > Plants > Eudicots > Pea family)
Genes are placed on KEGG's reference pathway by orthology. The organism may not use every step.
Class: Organismal Systems > Digestive system

## Genes
* 5-FCL (114164210): 5-formyltetrahydrofolate cyclo-ligase, mitochondrial [K01934; EC 6.3.3.2]
* COG0212 (114181175): 5-formyltetrahydrofolate cyclo-ligase-like protein COG0212 [K01934; EC 6.3.3.2]
* 114164776: ABC transporter G family member 5-like [K05681]
* 114165033: ABC transporter G family member 20-like [K05681]
* 114168480: ABC transporter G family member 15-like isoform X1 [K05681]
* 114169162: ABC transporter G family member 9-like [K05681]
* 114169538: ABC transporter G family member 15-like [K05681]
* 114169694: ABC transporter G family member 21-like [K05681]
* ABCG14 (114173865): ABC transporter G family member 14 [K05681]
* 114174661: ABC transporter G family member 17-like [K05681]
* 114175031: ABC transporter G family member 2-like [K05681]
* 114175902: ABC transporter G family member 5-like [K05681]
* 114176662: ABC transporter G family member 14-like [K05681]
* 114176689: ABC transporter G family member 11-like [K05681]
* 114176690: ABC transporter G family member 11-like [K05681]
* 114177526: ABC transporter G family member 11-like isoform X1 [K05681]
* 114177527: ABC transporter G family member 11-like [K05681]
* 114178036: ABC transporter G family member 17-like [K05681]
* ABCG11 (114180311): ABC transporter G family member 11 [K05681]
* ABCG10 (114184181): ABC transporter G family member 10 [K05681]
* ABCG9 (114184686): ABC transporter G family member 9-like [K05681]
* 114186783: ABC transporter G family member 26-like [K05681]
* ABCG23 (114187317): ABC transporter G family member 23 [K05681]
* ABCG8 (114189653): ABC transporter G family member 8 [K05681]
* 114189657: ABC transporter G family member 22-like isoform X1 [K05681]
* 114189780: ABC transporter G family member 6-like [K05681]
* ABCG7 (114191104): ABC transporter G family member 7 [K05681]
* ABCG25 (114191744): ABC transporter G family member 25 [K05681]
* 114192382: ABC transporter G family member 21-like [K05681]
* ABCG26 (114193144): ABC transporter G family member 26-like [K05681]
* DFC (114189759): folylpolyglutamate synthase isoform X1 [K01930; EC 6.3.2.17]
* DFB (114194670): folylpolyglutamate synthase isoform X1 [K01930; EC 6.3.2.17]
* 114163192: serine hydroxymethyltransferase 7 [K00600; EC 2.1.2.1]
* 114176110: serine hydroxymethyltransferase, mitochondrial [K00600; EC 2.1.2.1]
* 114179054: serine hydroxymethyltransferase 4-like [K00600; EC 2.1.2.1]
* 114179474: serine hydroxymethyltransferase 4 [K00600; EC 2.1.2.1]
* 114187847: serine hydroxymethyltransferase 7-like [K00600; EC 2.1.2.1]
* 114187885: serine hydroxymethyltransferase 3, chloroplastic [K00600; EC 2.1.2.1]
* 114194504: serine hydroxymethyltransferase, mitochondrial-like [K00600; EC 2.1.2.1]
* 114173564: selenocysteine methyltransferase-like [K00547; EC 2.1.1.10]
* 114192805: homocysteine S-methyltransferase 3-like [K00547; EC 2.1.1.10]
* 114162131: ABC transporter
